Benzoate degradation - Cytobacillus oceanisediminis
KEGG pathway bon00362
Organism: Cytobacillus oceanisediminis (Prokaryotes > Bacteria > Bacilli > Cytobacillus)
Genes are placed on KEGG's reference pathway by orthology. The organism may not use every step.
Class: Metabolism > Xenobiotics biodegradation and metabolism

[Reactions]
* Catechol => 2-Hydroxymuconate semialdehyde. Catechol + Oxygen <=> 2-Hydroxymuconate semialdehyde (R00816, EC 1.13.11.2). Catalysed by catechol 2,3-dioxygenase: A361_17165.
* 2-Hydroxymuconate <=> gamma-Oxalocrotonate (R03966, EC 5.3.2.6). Catalysed by 4-oxalocrotonate tautomerase: A361_26235.
* 3-Oxoadipyl-CoA => Succinyl-CoA + Acetyl-CoA. Succinyl-CoA + Acetyl-CoA <=> CoA + 3-Oxoadipyl-CoA (R00829, EC 2.3.1.16). Catalysed by acetyl-CoA acyltransferase: A361_17810, A361_23960.
* 3-Hydroxypimeloyl-CoA => 3-Oxopimeloyl-CoA. 3-Hydroxypimeloyl-CoA + NAD+ <=> 3-Oxopimeloyl-CoA + NADH + H+ (R05305, EC 1.1.1.35). Catalysed by 3-hydroxyacyl-CoA dehydrogenase: A361_23965.
* 3-Oxopimeloyl-CoA => Glutaryl-CoA. 3-Oxopimeloyl-CoA + CoA <=> Glutaryl-CoA + Acetyl-CoA (R05586, EC 2.3.1.16). Catalysed by acetyl-CoA acyltransferase: A361_17810, A361_23960.
* Crotonoyl-CoA => (S)-3-Hydroxybutanoyl-CoA. (S)-3-Hydroxybutanoyl-CoA <=> Crotonoyl-CoA + H2O (R03026, EC 4.2.1.17). Catalysed by enoyl-CoA hydratase: A361_12055; enoyl-CoA hydratase: A361_21980.
* (S)-3-Hydroxybutanoyl-CoA => Acetoacetyl-CoA. (S)-3-Hydroxybutanoyl-CoA + NADP+ <=> Acetoacetyl-CoA + NADPH + H+ (R01976, EC 1.1.1.157). Catalysed by 3-hydroxybutyryl-CoA dehydrogenase: A361_12065, A361_13900, A361_14590, A361_25120, A361_26155.
* Acetoacetyl-CoA => Acetyl-CoA. 2 Acetyl-CoA <=> CoA + Acetoacetyl-CoA (R00238, EC 2.3.1.16, 2.3.1.9). Catalysed by acetyl-CoA C-acetyltransferase: A361_07175, A361_14325, A361_14565, A361_19915, A361_25105, A361_26160; acetyl-CoA acyltransferase: A361_17810, A361_23960.
* 3-Sulfocatechol => 2-Hydroxymuconate. 3-Sulfocatechol + Oxygen + H2O <=> 2-Hydroxymuconate + Sulfite (R07795, EC 1.13.11.2). Catalysed by catechol 2,3-dioxygenase: A361_17165.
